MapMan bin: Chromatin organisation > post-translational histone modification > histone lysine methylation > class-I histone methyltransferase activities > PRC2 histone methylation complex > associated protein factors > chromatin-silencing modulator (ALP2)
Species: Zostera marina
Database: MapMan bin assignment (PLAZA 5.0)
Identifier: 12.3.3.2.1.2.5
Parent bin: Chromatin organisation > post-translational histone modification > histone lysine methylation > class-I histone methyltransferase activities > PRC2 histone methylation complex > associated protein factors

Genes assigned to this bin (1):
- Zosma05g31380
